Organism: Sorghum bicolor
Source: MapMan bin assignment (PLAZA 5.0)

Genes assigned to this bin (1):
- LOC8079553 (uncharacterized LOC8079553)

MapMan bin: External stimuli response > damage > elicitor peptide precursor (proPEP)
Identifier: 26.8.1
Parent bin: External stimuli response > damage
